Pathway: MAPK signaling pathway - yeast - Agaricus bisporus var. burnettii JB137-S8
KEGG pathway abp04011
Organism: Agaricus bisporus var. burnettii JB137-S8 (Eukaryotes > Fungi > Basidiomycetes > Agaricomycetes)
Derived from the reference map by orthology, which does not show that the pathway is active here.
Class: Environmental Information Processing > Signal transduction

## Interactions and regulation (reference wiring, genes placed by orthology)
  Key: -> activation, -| inhibition, => induced expression, =| repressed expression, --- binding, -+- dissociation, ..> indirect effect, -/- lost interaction, ... state change.
  AGABI1DRAFT_40864/AGABI1DRAFT_82289 -| ste3.1 group (ste3.1, ste3.4, ste3.3, ste3.2) (phosphorylation)
  ste3.1 group -> AGABI1DRAFT_102244/AGABI1DRAFT_105713/AGABI1DRAFT_114397
  AGABI1DRAFT_102244/AGABI1DRAFT_105713/AGABI1DRAFT_114397 -+- the complex of AGABI1DRAFT_82206/AGABI1DRAFT_82208 + AGABI1DRAFT_81726
  the complex of AGABI1DRAFT_82206/AGABI1DRAFT_82208 + AGABI1DRAFT_81726 -> AGABI1DRAFT_102264/AGABI1DRAFT_108395/AGABI1DRAFT_47208
  AGABI1DRAFT_120884/AGABI1DRAFT_69037 -| ste3.1 group (ubiquitination)
  AGABI1DRAFT_113452 -| AGABI1DRAFT_102244/AGABI1DRAFT_105713/AGABI1DRAFT_114397
  AGABI1DRAFT_119462 -| AGABI1DRAFT_82759
  AGABI1DRAFT_82759 -> AGABI1DRAFT_102264/AGABI1DRAFT_108395/AGABI1DRAFT_47208; AGABI1DRAFT_118345
  AGABI1DRAFT_113465 --- AGABI1DRAFT_82759; AGABI1DRAFT_102264/AGABI1DRAFT_108395/AGABI1DRAFT_47208; AGABI1DRAFT_65097
  AGABI1DRAFT_65097 -> AGABI1DRAFT_82759
  AGABI1DRAFT_70274 --- AGABI1DRAFT_68456
  AGABI1DRAFT_68456 -> AGABI1DRAFT_114072/AGABI1DRAFT_123361 (phosphorylation)
  AGABI1DRAFT_114072/AGABI1DRAFT_123361 -> AGABI1DRAFT_115254/AGABI1DRAFT_86785 (phosphorylation)
  AGABI1DRAFT_115254/AGABI1DRAFT_86785 -> AGABI1DRAFT_118345 (phosphorylation)
  AGABI1DRAFT_124006 -| AGABI1DRAFT_115254/AGABI1DRAFT_86785 (dephosphorylation)
  AGABI1DRAFT_36927 -> AGABI1DRAFT_100325 (phosphorylation)
  AGABI1DRAFT_124006 -| AGABI1DRAFT_112477 (dephosphorylation)
  AGABI1DRAFT_112477 -> AGABI1DRAFT_111759 (phosphorylation)
  AGABI1DRAFT_112477 -> AGABI1DRAFT_105180
  AGABI1DRAFT_112477 -| AGABI1DRAFT_34393 (indirect effect)
  AGABI1DRAFT_34393 -> the complex of AGABI1DRAFT_114985/AGABI1DRAFT_63359 + AGABI1DRAFT_116256/AGABI1DRAFT_85626 (dephosphorylation)
  AGABI1DRAFT_105180 => AGABI1DRAFT_60751/AGABI1DRAFT_68544
  AGABI1DRAFT_111759 => AGABI1DRAFT_60751/AGABI1DRAFT_68544
  AGABI1DRAFT_36135 group (AGABI1DRAFT_36135, AGABI1DRAFT_54457, AGABI1DRAFT_59887, AGABI1DRAFT_69950) -> AGABI1DRAFT_87772
  AGABI1DRAFT_87772 -> AGABI1DRAFT_100325; AGABI1DRAFT_118345
  AGABI1DRAFT_119810 -| AGABI1DRAFT_87772
  AGABI1DRAFT_129873 -| AGABI1DRAFT_87772
  AGABI1DRAFT_55817 -> AGABI1DRAFT_38036; AGABI1DRAFT_112477
  AGABI1DRAFT_38036 -> AGABI1DRAFT_112477 (phosphorylation)
  AGABI1DRAFT_103989/AGABI1DRAFT_114163 -> AGABI1DRAFT_82759
  AGABI1DRAFT_103989/AGABI1DRAFT_114163 --- AGABI1DRAFT_68456; AGABI1DRAFT_70274; AGABI1DRAFT_71099
  AGABI1DRAFT_82759 -> AGABI1DRAFT_102264/AGABI1DRAFT_108395/AGABI1DRAFT_47208
  AGABI1DRAFT_82759 --- AGABI1DRAFT_70274
  AGABI1DRAFT_102264/AGABI1DRAFT_108395/AGABI1DRAFT_47208 -> AGABI1DRAFT_68456 (phosphorylation)
  AGABI1DRAFT_68456 -> AGABI1DRAFT_71099 (phosphorylation)
  AGABI1DRAFT_71099 -> AGABI1DRAFT_22411 (phosphorylation)
  AGABI1DRAFT_22411 -| AGABI1DRAFT_113435; AGABI1DRAFT_59773 (phosphorylation)
  AGABI1DRAFT_113435 -> the complex of AGABI1DRAFT_110054 + AGABI1DRAFT_132501
  AGABI1DRAFT_59773 -| AGABI1DRAFT_56372
  AGABI1DRAFT_56372 -| the complex of AGABI1DRAFT_114985/AGABI1DRAFT_63359 + AGABI1DRAFT_116256/AGABI1DRAFT_85626 (phosphorylation)
  AGABI1DRAFT_73382 --- AGABI1DRAFT_70274
  Ssk1 -> AGABI1DRAFT_117102 (phosphorylation)
  AGABI1DRAFT_117102 -> AGABI1DRAFT_71099 (phosphorylation)
  AGABI1DRAFT_112660 -| AGABI1DRAFT_22411 (dephosphorylation)
  AGABI1DRAFT_124006 -| AGABI1DRAFT_22411 (dephosphorylation)
  AGABI1DRAFT_103989/AGABI1DRAFT_114163 -> AGABI1DRAFT_65097
  AGABI1DRAFT_82759 -> AGABI1DRAFT_84435
  AGABI1DRAFT_70274 -> AGABI1DRAFT_68456
  AGABI1DRAFT_73382 -> AGABI1DRAFT_70274

## Genes
  ste3.1 (AGABI1DRAFT121275): STE3-type pheromone receptor [K04627]
  ste3.4 (AGABI1DRAFT123419): STE3-type pheromone receptor [K04627]
  ste3.3 (AGABI1DRAFT144363): STE3-type pheromone receptor [K04627]
  ste3.2 (AGABI1DRAFT144367): STE3-type of pheromone receptor [K04627]
  AGABI1DRAFT_40864 (AGABI1DRAFT40864): hypothetical protein [K02218; EC 2.7.11.1]
  AGABI1DRAFT_82289 (AGABI1DRAFT82289): hypothetical protein [K02218; EC 2.7.11.1]
  AGABI1DRAFT_120884 (AGABI1DRAFT120884): hypothetical protein [K10591; EC 2.3.2.26]
  AGABI1DRAFT_69037 (AGABI1DRAFT69037): hypothetical protein [K10591; EC 2.3.2.26]
  AGABI1DRAFT_102244 (AGABI1DRAFT102244): hypothetical protein [K19860]
  AGABI1DRAFT_105713 (AGABI1DRAFT105713): hypothetical protein [K19860]
  AGABI1DRAFT_114397 (AGABI1DRAFT114397): hypothetical protein [K19860]
  AGABI1DRAFT_81726 (AGABI1DRAFT81726): hypothetical protein [K04536]
  AGABI1DRAFT_82206 (AGABI1DRAFT82206): hypothetical protein [K07973]
  AGABI1DRAFT_82208 (AGABI1DRAFT82208): hypothetical protein [K07973]
  AGABI1DRAFT_113452 (AGABI1DRAFT113452): hypothetical protein [K19838]
  AGABI1DRAFT_65097 (AGABI1DRAFT65097): hypothetical protein [K11236]
  AGABI1DRAFT_82759 (AGABI1DRAFT82759): hypothetical protein [K04393]
  AGABI1DRAFT_119462 (AGABI1DRAFT119462): hypothetical protein [K19839]
  AGABI1DRAFT_113465 (AGABI1DRAFT113465): hypothetical protein [K11237]
  AGABI1DRAFT_102264 (AGABI1DRAFT102264): hypothetical protein [K19833; EC 2.7.11.1]
  AGABI1DRAFT_108395 (AGABI1DRAFT108395): hypothetical protein [K19833; EC 2.7.11.1]
  AGABI1DRAFT_47208 (AGABI1DRAFT47208): hypothetical protein [K19833; EC 2.7.11.1]
  AGABI1DRAFT_118345 (AGABI1DRAFT118345): hypothetical protein [K11238]
  AGABI1DRAFT_68456 (AGABI1DRAFT68456): hypothetical protein [K11228; EC 2.7.11.25]
  AGABI1DRAFT_70274 (AGABI1DRAFT70274): hypothetical protein [K19841]
  AGABI1DRAFT_114072 (AGABI1DRAFT114072): hypothetical protein [K11226; EC 2.7.12.2]
  AGABI1DRAFT_123361 (AGABI1DRAFT123361): hypothetical protein [K11226; EC 2.7.12.2]
  AGABI1DRAFT_115254 (AGABI1DRAFT115254): hypothetical protein [K04371; EC 2.7.11.24]
  AGABI1DRAFT_86785 (AGABI1DRAFT86785): hypothetical protein [K04371; EC 2.7.11.24]
  AGABI1DRAFT_124006 (AGABI1DRAFT124006): hypothetical protein [K19806; EC 3.1.3.48]
  AGABI1DRAFT_113847 (AGABI1DRAFT113847): hypothetical protein [K12412]
  AGABI1DRAFT_114985 (AGABI1DRAFT114985): hypothetical protein [K04563; EC 2.7.11.22]
  AGABI1DRAFT_63359 (AGABI1DRAFT63359): hypothetical protein [K04563; EC 2.7.11.22]
  AGABI1DRAFT_36135 (AGABI1DRAFT36135): hypothetical protein [K19842]
  AGABI1DRAFT_54457 (AGABI1DRAFT54457): hypothetical protein [K19842]
  AGABI1DRAFT_59887 (AGABI1DRAFT59887): hypothetical protein [K19842]
  AGABI1DRAFT_69950 (AGABI1DRAFT69950): hypothetical protein [K19842]
  AGABI1DRAFT_117967 (AGABI1DRAFT117967): hypothetical protein [K00888; EC 2.7.1.67]
  AGABI1DRAFT_20563 (AGABI1DRAFT20563): hypothetical protein [K00889; EC 2.7.1.68]
  AGABI1DRAFT_87772 (AGABI1DRAFT87772): hypothetical protein [K04513]
  AGABI1DRAFT_119810 (AGABI1DRAFT119810): hypothetical protein [K19844]
  AGABI1DRAFT_129873 (AGABI1DRAFT129873): hypothetical protein [K19845]
  AGABI1DRAFT_100325 (AGABI1DRAFT100325): hypothetical protein [K02677; EC 2.7.11.13]
  AGABI1DRAFT_36927 (AGABI1DRAFT36927): hypothetical protein [K06276; EC 2.7.11.1]
  AGABI1DRAFT_38036 (AGABI1DRAFT38036): hypothetical protein [K08294; EC 2.7.12.2]
  AGABI1DRAFT_55817 (AGABI1DRAFT55817): hypothetical protein [K19846]
  AGABI1DRAFT_112477 (AGABI1DRAFT112477): hypothetical protein [K04464; EC 2.7.11.24]
  AGABI1DRAFT_111759 (AGABI1DRAFT111759): hypothetical protein [K09265]
  AGABI1DRAFT_60751 (AGABI1DRAFT60751): hypothetical protein [K00706; EC 2.4.1.34]
  AGABI1DRAFT_68544 (AGABI1DRAFT68544): hypothetical protein [K00706; EC 2.4.1.34]
  AGABI1DRAFT_105180 (AGABI1DRAFT105180): hypothetical protein [K15174]
  AGABI1DRAFT_34393 (AGABI1DRAFT34393): hypothetical protein [K02555; EC 3.1.3.48]
  AGABI1DRAFT_116256 (AGABI1DRAFT116256): hypothetical protein [K23469]
  AGABI1DRAFT_85626 (AGABI1DRAFT85626): hypothetical protein [K23469]
  AGABI1DRAFT_103989 (AGABI1DRAFT103989): hypothetical protein [K11246]
  AGABI1DRAFT_114163 (AGABI1DRAFT114163): hypothetical protein [K11246]
  AGABI1DRAFT_73382 (AGABI1DRAFT73382): hypothetical protein [K19850]
  Ssk1 (AGABI1DRAFT102722): Ssk1 response regulator receiver protein [K11233]
  AGABI1DRAFT_117102 (AGABI1DRAFT117102): hypothetical protein [K11230; EC 2.7.11.25]
  AGABI1DRAFT_71099 (AGABI1DRAFT71099): hypothetical protein [K11227; EC 2.7.12.2]
  AGABI1DRAFT_22411 (AGABI1DRAFT22411): hypothetical protein [K04441; EC 2.7.11.24]
  AGABI1DRAFT_112660 (AGABI1DRAFT112660): hypothetical protein [K19704; EC 3.1.3.16]
  AGABI1DRAFT_116622 (AGABI1DRAFT116622): hypothetical protein [K03781; EC 1.11.1.6]
  AGABI1DRAFT_125561 (AGABI1DRAFT125561): hypothetical protein [K03781; EC 1.11.1.6]
  AGABI1DRAFT_53795 (AGABI1DRAFT53795): hypothetical protein [K03781; EC 1.11.1.6]
  AGABI1DRAFT_113435 (AGABI1DRAFT113435): hypothetical protein [K09051]
  AGABI1DRAFT_110054 (AGABI1DRAFT110054): hypothetical protein [K06665]
  AGABI1DRAFT_132501 (AGABI1DRAFT132501): hypothetical protein [K06666]
  AGABI1DRAFT_59773 (AGABI1DRAFT59773): hypothetical protein [K02516; EC 2.1.1.320]
  AGABI1DRAFT_56372 (AGABI1DRAFT56372): hypothetical protein [K03114; EC 2.7.11.1]
  AGABI1DRAFT_84435 (AGABI1DRAFT84435): hypothetical protein [K06630]
  AGABI1DRAFT_106046 (AGABI1DRAFT106046): hypothetical protein [K09448]
